Organism: Cardamine hirsuta
Source: MapMan bin assignment (PLAZA 5.0)

Genes assigned to this bin (1):
- CARHR164590

MapMan bin: Cell cycle organisation > mitosis and meiosis > sister chromatid separation > cohesin regulator complex > component SMC1/TTN8
Identifier: 13.3.4.1.1
Parent bin: Cell cycle organisation > mitosis and meiosis > sister chromatid separation > cohesin regulator complex
